# Protein biosynthesis > organelle machinery > mitochondrial ribosome > small ribosomal subunit proteome > component mtRPS12

Organism: Hordeum vulgare
Source: MapMan bin assignment (PLAZA 5.0)

Genes assigned to this bin (2):
- Horvu_MOREX_Un01G066900
- Horvu_MOREX_Un01G081300

Identifier: 17.7.1.2.10
Parent bin: Protein biosynthesis > organelle machinery > mitochondrial ribosome > small ribosomal subunit proteome
